Cysteine Metabolism in Tropicimonas isoalkanivorans DSM 19548
Subsystem of EMBL GEMs Tropicimonas isoalkanivorans DSM 19548, a genome-scale metabolic model of Tropicimonas isoalkanivorans DSM 19548. It holds 12 reactions and 21 genes.
The model file names no subsystems; reactions are grouped by the subsystem or pathway that their identifiers have in BiGG, VMH, KEGG or MetaCyc, so a group may be only a fragment of its pathway.

reaction | equation | compartment | EC | gene rule | PMID
Alanyl aminopeptidase (cys-gly) | Cys-Gly + H2O -> L-Cysteine + Glycine | cytosol | 3.4.13.18 | WP_093359063.1 or WP_093359744.1 or WP_093362095.1 | -
Cysteine synthase  Thiosulfate | O-Acetyl-L-serine + Reduced thioredoxin + Thiosulfate <-> Acetate + L-Cysteine + H+ + Sulfite + Oxidized thioredoxin | cytosol | 2.5.1.47, 2.5.1.49, 4.2.99.8 | WP_093360959.1 | -
Cysteine Desulfhydrase | L-Cysteine + H2O -> Hydrogen sulfide + Ammonium + Pyruvate | cytosol | 4.4.1.8 | WP_093358477.1 or WP_093361032.1 | -
Cysteine synthase | O-Acetyl-L-serine + Hydrogen sulfide -> Acetate + L-Cysteine + H+ | cytosol | 2.5.1.65 | WP_093358692.1 or WP_093358913.1 or WP_093359837.1 or WP_093360959.1 | -
Cysteine synthase | O-Acetyl-L-serine + Hydrogen sulfide -> Acetate + L-Cysteine | cytosol | 2.5.1.47, 2.5.1.65 | WP_093360959.1 | -
Sulfate adenyltransferase | ATP + GTP + H2O + Sulfate -> Adenosine 5'-phosphosulfate + GDP + Phosphate + Diphosphate | cytosol | 2.7.7.4 | WP_093361015.1 | -
Adenylyl-sulfate kinase | Adenosine 5'-phosphosulfate + ATP -> ADP + H+ + 3'-Phosphoadenylyl sulfate | cytosol | 2.7.1.25 | WP_093359319.1 | -
Phosphoadenylyl-sulfate reductase (thioredoxin) | 3'-Phosphoadenylyl sulfate + Reduced thioredoxin -> 2 H+ + Adenosine 3',5'-bisphosphate + Sulfite + Oxidized thioredoxin | cytosol | 1.8.4.8 | WP_089234604.1 or WP_093359705.1 or WP_093362375.1 | -
3',5'-bisphosphate nucleotidase | H2O + Adenosine 3',5'-bisphosphate -> AMP + Phosphate | cytosol | 3.1.3.7 | WP_093360907.1 or WP_093361494.1 | -
Phosphoadenylyl-sulfate reductase (glutaredoxin) | Glutaredoxin (reduced) + 3'-Phosphoadenylyl sulfate -> Glutaredoxin (oxidized) + 2 H+ + Adenosine 3',5'-bisphosphate + Sulfite | cytosol | 1.8.4.8 | WP_093361469.1 | -
Serine O-acetyltransferase | Acetyl-CoA + L-Serine <-> O-Acetyl-L-serine + CoA | cytosol | 2.3.1.30 | WP_093359236.1 or WP_093360035.1 or WP_093361376.1 | -
O-acetyl-L-serine sulfhydrylase | O-Acetyl-L-serine + Thiosulfate -> Acetate + S-Sulfo-L-cysteine | cytosol | 2.5.1.47 | WP_093360959.1 or WP_093362417.1 | -

Genes: WP_093359319.1, WP_093360959.1, WP_093359063.1, WP_093359744.1, WP_093362095.1, WP_093360907.1, WP_093361494.1, WP_093358477.1, WP_093361032.1, WP_093358692.1, WP_093358913.1, WP_093359837.1, WP_089234604.1, WP_093359705.1, WP_093362375.1, WP_093361469.1, WP_093361015.1, WP_093359236.1, WP_093360035.1, WP_093361376.1, WP_093362417.1